# Chromatin organisation > nucleosome remodeling > ALC1 chromatin remodeling complex > ATPase component ALC1

Organism: Lupinus albus
Source: MapMan bin assignment (PLAZA 5.0)

Genes assigned to this bin (1):
- Lalb_Chr03g0040101

Identifier: 12.4.5.1
Parent bin: Chromatin organisation > nucleosome remodeling > ALC1 chromatin remodeling complex
